# Coenzyme metabolism > chlorophyll metabolism > chlorophyll catabolism > chlorophyll b reductase complex

Organism: Amborella trichopoda
Source: MapMan bin assignment (PLAZA 5.0)

Coenzyme metabolism > chlorophyll metabolism > chlorophyll catabolism > chlorophyll b reductase complex > component NYC1 (1):
- ATR0315G160

Coenzyme metabolism > chlorophyll metabolism > chlorophyll catabolism > chlorophyll b reductase complex > component NOL (1):
- ATR0733G079

Identifier: 7.13.2.4
Parent bin: Coenzyme metabolism > chlorophyll metabolism > chlorophyll catabolism
Child terms with annotated genes: Coenzyme metabolism > chlorophyll metabolism > chlorophyll catabolism > chlorophyll b reductase complex > component NYC1 (1); Coenzyme metabolism > chlorophyll metabolism > chlorophyll catabolism > chlorophyll b reductase complex > component NOL (1)
